# LOC104827204 targets

Organism: Tarenaya hassleriana
Source: PlantRegMap
Method: promoter scan with the factor's binding motif, no further support

Genes with the motif in their promoter (382):
LOC104798373, LOC104798473, LOC104798475, LOC104798649, LOC104798720, LOC104798807, LOC104798857, LOC104798858, LOC104798865, LOC104798880, LOC104798966, LOC104799074, LOC104799143, LOC104799347, LOC104799455, LOC104799525, LOC104799664, LOC104799855, LOC104799970, LOC104800132, LOC104800226, LOC104800377, LOC104800381, LOC104800433, LOC104800673,
LOC104800744, LOC104800794, LOC104800835, LOC104801101, LOC104801226, LOC104801321, LOC104801330, LOC104801498, LOC104801539, LOC104801559, LOC104801607, LOC104801614, LOC104801619, LOC104801745, LOC104801828, LOC104801884, LOC104801899, LOC104801911, LOC104801913, LOC104801951, LOC104801980, LOC104802009, LOC104802011, LOC104802020, LOC104802103,
LOC104802107, LOC104802221, LOC104802321, LOC104802322, LOC104802351, LOC104802432, LOC104802433, LOC104802434, LOC104802436, LOC104802536, LOC104802569, LOC104802609, LOC104802753, LOC104802837, LOC104802937, LOC104802965, LOC104803057, LOC104803094, LOC104803141, LOC104803234, LOC104803350, LOC104803407, LOC104803413, LOC104803484, LOC104803490,
LOC104803499, LOC104803531, LOC104803799, LOC104803833, LOC104803963, LOC104804223, LOC104804300, LOC104804363, LOC104804408, LOC104804455, LOC104804492, LOC104804603, LOC104804811, LOC104804879, LOC104804937, LOC104804957, LOC104805039, LOC104805044, LOC104805103, LOC104805128, LOC104805241, LOC104805243, LOC104805249, LOC104805251, LOC104805257,
LOC104805296, LOC104805379, LOC104805381, LOC104805408, LOC104805454, LOC104805477, LOC104805504, LOC104805596, LOC104805597, LOC104805850, LOC104806200, LOC104806222, LOC104806323, LOC104806377, LOC104806413, LOC104806624, LOC104806660, LOC104806734, LOC104806824, LOC104806987, LOC104807035, LOC104807108, LOC104807162, LOC104807192, LOC104807208,
LOC104807336, LOC104807350, LOC104807487, LOC104807747, LOC104807904, LOC104807986, LOC104808012, LOC104808132, LOC104808235, LOC104808342, LOC104808467, LOC104808482, LOC104808659, LOC104808816, LOC104809056, LOC104809065, LOC104809132, LOC104809156, LOC104809166, LOC104809189, LOC104809190, LOC104809289, LOC104809336, LOC104809343, LOC104809374,
LOC104809375, LOC104809541, LOC104809542, LOC104809699, LOC104809773, LOC104809859, LOC104809862, LOC104809883, LOC104809934, LOC104810021, LOC104810107, LOC104810207, LOC104810249, LOC104810290, LOC104810339, LOC104810497, LOC104810530, LOC104810546, LOC104810738, LOC104810855, LOC104810898, LOC104810905, LOC104811039, LOC104811065, LOC104811768,
LOC104811843, LOC104811861, LOC104812066, LOC104812075, LOC104812103, LOC104812106, LOC104812258, LOC104812363, LOC104812443, LOC104812445, LOC104812593, LOC104812896, LOC104812967, LOC104813036, LOC104813070, LOC104813135, LOC104813186, LOC104813198, LOC104813287, LOC104813306, LOC104813420, LOC104813421, LOC104813441, LOC104813445, LOC104813502,
LOC104813550, LOC104813808, LOC104813821, LOC104813953, LOC104814054, LOC104814184, LOC104814197, LOC104814281, LOC104814611, LOC104814624, LOC104814833, LOC104814950, LOC104815016, LOC104815054, LOC104815083, LOC104815135, LOC104815162, LOC104815216, LOC104815413, LOC104815541, LOC104815543, LOC104815728, LOC104815976, LOC104815996, LOC104816027,
LOC104816039, LOC104816048, LOC104816228, LOC104816257, LOC104816258, LOC104816322, LOC104816350, LOC104816375, LOC104816484, LOC104816526, LOC104816529, LOC104816561, LOC104816690, LOC104816780, LOC104816829, LOC104816901, LOC104816941, LOC104817046, LOC104817211, LOC104817226, LOC104817237, LOC104817474, LOC104817525, LOC104817532, LOC104817564,
LOC104817642, LOC104817759, LOC104817862, LOC104817977, LOC104818034, LOC104818143, LOC104818158, LOC104818229, LOC104818489, LOC104818596, LOC104818715, LOC104818798, LOC104818842, LOC104818861, LOC104818904, LOC104819032, LOC104819116, LOC104819159, LOC104819179, LOC104819233, LOC104819408, LOC104819418, LOC104819653, LOC104819791, LOC104819828,
LOC104820014, LOC104820015, LOC104820017, LOC104820269, LOC104820323, LOC104820364, LOC104820453, LOC104820454, LOC104820605, LOC104820639, LOC104820783, LOC104820784, LOC104820807, LOC104820988, LOC104821180, LOC104821261, LOC104821281, LOC104821301, LOC104821514, LOC104821581, LOC104821582, LOC104821585, LOC104821689, LOC104821755, LOC104821892,
LOC104821902, LOC104822082, LOC104822131, LOC104822132, LOC104822343, LOC104822413, LOC104822439, LOC104822472, LOC104822627, LOC104822636, LOC104822637, LOC104822700, LOC104822731, LOC104822926, LOC104822929, LOC104822957, LOC104822960, LOC104822980, LOC104823060, LOC104823623, LOC104823727, LOC104823735, LOC104823817, LOC104823918, LOC104823924,
LOC104823942, LOC104823968, LOC104823996, LOC104824076, LOC104824338, LOC104824628, LOC104824636, LOC104824759, LOC104824760, LOC104824784, LOC104824799, LOC104824832, LOC104825045, LOC104825052, LOC104825170, LOC104825478, LOC104825581, LOC104825597, LOC104825626, LOC104825764, LOC104825780, LOC104825807, LOC104825839, LOC104825846, LOC104825913,
LOC104825971, LOC104825988, LOC104826084, LOC104826168, LOC104826261, LOC104826307, LOC104826312, LOC104826323, LOC104826442, LOC104826462, LOC104826468, LOC104826469, LOC104826665, LOC104826726, LOC104826776, LOC104826809, LOC104826902, LOC104827078, LOC104827150, LOC104827239, LOC104827320, LOC104827414, LOC104827550, LOC104827584, TRNAC-GCA,
TRNAG-GCC, TRNAH-GUG, TRNAL-AAG, TRNAM-CAU, TRNAP-AGG, TRNAQ-UUG, TRNAV-AAC

Product: heat stress transcription factor A-1e-like
